Beta-ketoadipate pathway in Halomonas ventosae

Class: Aromatic compound metabolism. Proteins placed by automatic annotation (unreviewed entries).

Sub-pathway: 5-oxo-4,5-dihydro-2-furylacetate from catechol
Step 1 of 3: catechol 1,2-dioxygenase (EC 1.13.11.1). Genes: BCL64_1221 (A0A2T0V5P4), DFO68_1164 (A0A4R6H7T6)
  catechol + O2 = cis,cis-muconate + 2 H(+) [RHEA:23852]
Step 3 of 3: muconolactone Delta-isomerase (EC 5.3.3.4). Genes: BCL64_1222 (A0A2T0VAU0), DFO68_1165 (A0A4R6H6T0)
  (S)-muconolactone = (4,5-dihydro-5-oxofuran-2-yl)-acetate [RHEA:12348]
